Organism: Moraxella caprae. Proteins placed by automatic annotation (unreviewed entries).

Member: thymidylate synthase (EC 2.1.1.45). Genes: thyA (NCTC12877_01175, A0A378QYY7)
  dUMP + (6R)-5,10-methylene-5,6,7,8-tetrahydrofolate = 7,8-dihydrofolate + dTMP [RHEA:12104]

Pathway: dTTP biosynthesis (pyrimidine metabolism) in Moraxella caprae.
